# Phytohormone action > jasmonic acid > biosynthesis

Organism: Carica papaya
Source: MapMan bin assignment (PLAZA 5.0)

Phytohormone action > jasmonic acid > biosynthesis > phospholipase A (DAD1) (1):
- Cpa.g.sc22.75

Phytohormone action > jasmonic acid > biosynthesis > 13-lipoxygenase (LOX) (4):
- Cpa.g.sc25.128
- Cpa.g.sc43.30
- Cpa.g.sc458.4
- Cpa.g.sc458.2

Phytohormone action > jasmonic acid > biosynthesis > allene oxidase cyclase (AOC) (1):
- Cpa.g.sc179.27

Phytohormone action > jasmonic acid > biosynthesis > oxophytodienoate export protein (JASSY) (1):
Cpa.g.sc69.58

Phytohormone action > jasmonic acid > biosynthesis > oxophytodienoate reductase (OPR3) (1):
Cpa.g.sc28.58

Phytohormone action > jasmonic acid > biosynthesis > OPC-8:CoA synthetase (ACS) (1):
- Cpa.g.sc26.220

Phytohormone action > jasmonic acid > biosynthesis > OPC-8:CoA oxidase (ACX1) (1):
Cpa.g.sc89.71

Phytohormone action > jasmonic acid > biosynthesis > acyl-CoA thioesterase (ACH) (1):
- Cpa.g.sc18.250

Identifier: 11.7.1
Parent bin: Phytohormone action > jasmonic acid
Child terms with annotated genes: Phytohormone action > jasmonic acid > biosynthesis > phospholipase A (DAD1) (1); Phytohormone action > jasmonic acid > biosynthesis > 13-lipoxygenase (LOX) (4); Phytohormone action > jasmonic acid > biosynthesis > allene oxidase cyclase (AOC) (1); Phytohormone action > jasmonic acid > biosynthesis > oxophytodienoate export protein (JASSY) (1); Phytohormone action > jasmonic acid > biosynthesis > oxophytodienoate reductase (OPR3) (1); Phytohormone action > jasmonic acid > biosynthesis > OPC-8:CoA synthetase (ACS) (1); Phytohormone action > jasmonic acid > biosynthesis > OPC-8:CoA oxidase (ACX1) (1); Phytohormone action > jasmonic acid > biosynthesis > acyl-CoA thioesterase (ACH) (1)
